# RNA processing > RNA modification > mRNA methylation > adenosine N6-methylation > adenosine N6-methyltransferase complex > component MTB

Organism: Saccharum spontaneum
Source: MapMan bin assignment (PLAZA 5.0)

Genes assigned to this bin (4):
- Sspon.01G0002790-1P
- Sspon.01G0002790-1A
- Sspon.01G0002790-3C
- Sspon.01G0002790-2B

Identifier: 16.5.8.1.1.2
Parent bin: RNA processing > RNA modification > mRNA methylation > adenosine N6-methylation > adenosine N6-methyltransferase complex
